# Selenocompound metabolism - Serratia plymuthica AS9
KEGG pathway srr00450
Organism: Serratia plymuthica AS9 (Prokaryotes > Bacteria > Enterobacteria > Serratia)
Projected from a reference pathway through KEGG orthologs, so not all of it need apply to this organism.
Class: Metabolism > Metabolism of other amino acids

[Reactions]
  L-Selenocysteine => L-Alanine + Hydrogen selenide. L-Selenocysteine + Reduced acceptor <=> Hydrogen selenide + L-Alanine + Acceptor (R03599, EC 4.4.1.16). Catalysed by cysteine desulfurase / selenocysteine lyase: SerAS9_2125, SerAS9_2475.
  Hydrogen selenide => Selenophosphoric acid. ATP + Hydrogen selenide + H2O <=> AMP + Selenophosphoric acid + Orthophosphate (R03595, EC 2.7.9.3). Catalysed by selenide, water dikinase: SerAS9_2751.
  L-Seryl-tRNA(Sec) + Selenophosphoric acid => L-Selenocysteinyl-tRNA(Sec). L-Seryl-tRNA(Sec) + Selenophosphoric acid <=> L-Selenocysteinyl-tRNA(Sec) + Orthophosphate (R08219, EC 2.9.1.1). Catalysed by L-seryl-tRNA(Ser) seleniumtransferase: SerAS9_0048, SerAS9_4480.
  Selenate => Adenylyl selenate. ATP + Selenate <=> Diphosphate + Adenylyl selenate (R04929, EC 2.7.7.4). Catalysed by sulfate adenylyltransferase subunit 1: SerAS9_0746; sulfate adenylyltransferase subunit 2: SerAS9_0745.
  Se-Methyl-L-selenocysteine => Methaneselenol. Se-Methyl-L-selenocysteine + H2O <=> Pyruvate + Ammonia + Methaneselenol (R09366, EC 4.4.1.1). Catalysed by cystathionine gamma-lyase: SerAS9_1599.
  L-Selenocysteine => L-Selenocystathionine. O-Phosphorylhomoserine + L-Selenocysteine <=> L-Selenocystathionine + Orthophosphate (R04944, EC 2.5.1.48). Catalysed by cystathionine gamma-synthase: SerAS9_4882.
  L-Selenocystathionine => Selenohomocysteine. L-Selenocystathionine + H2O <=> Selenohomocysteine + Ammonia + Pyruvate (R04941, EC 4.4.1.13). Catalysed by cysteine-S-conjugate beta-lyase: SerAS9_4355, SerAS9_4301, SerAS9_3230; cysteine-S-conjugate beta-lyase: SerAS9_2216, SerAS9_2884.
  Selenohomocysteine => L-Selenomethionine. Selenohomocysteine + 5-Methyltetrahydropteroyltri-L-glutamate <=> L-Selenomethionine + Tetrahydropteroyltri-L-glutamate (R09365, EC 2.1.1.13, 2.1.1.14). Catalysed by 5-methyltetrahydrofolate--homocysteine methyltransferase: SerAS9_4592; 5-methyltetrahydropteroyltriglutamate--homocysteine methyltransferase: SerAS9_0198, SerAS9_3242.
  L-Selenomethionine => Methaneselenol. L-Selenomethionine + H2O <=> Methaneselenol + Ammonia + 2-Oxobutanoate (R04770, EC 4.4.1.1, 4.4.1.11). Catalysed by cystathionine gamma-lyase: SerAS9_1599; methionine-gamma-lyase: SerAS9_0733.
  L-Selenomethionine => Selenomethionyl-tRNA(Met). ATP + L-Selenomethionine + tRNA(Met) <=> AMP + Diphosphate + Selenomethionyl-tRNA(Met) (R04773, EC 6.1.1.10). Catalysed by methionyl-tRNA synthetase: SerAS9_1542.
  L-Selenocysteine => L-Selenocystathionine. O-Succinyl-L-homoserine + L-Selenocysteine <=> L-Selenocystathionine + Succinate (R04946, EC 2.5.1.48). Catalysed by cystathionine gamma-synthase: SerAS9_4882.
  Selenite => Hydrogen selenide. Hydrogen selenide + 3 NADP+ + 3 H2O <=> Selenite + 3 NADPH + 5 H+ (R03596, EC 1.8.1.9). Catalysed by thioredoxin reductase (NADPH): SerAS9_1661.
  Methylselenic acid => Methaneselenol. 2 NADPH + 2 H+ + Methylselenic acid <=> 2 NADP+ + 2 H2O + Methaneselenol (R09372, EC 1.8.1.9). Catalysed by thioredoxin reductase (NADPH): SerAS9_1661.
